Iron-sulfur cluster biosynthesis in Bordetella avium 197N

Class: Cofactor biosynthesis. Proteins placed by automatic annotation (unreviewed entries).

Member: cysteine desulfurase (EC 2.8.1.7). Genes: iscS (BAV1508, Q2L240)
  (sulfur carrier)-H + L-cysteine = (sulfur carrier)-SH + L-alanine [RHEA:43892]
